A KEGG organism pathway
Organism: Bacteroides uniformis (Prokaryotes > Bacteria > Bacteroidota > Bacteroides)
Projected from a reference pathway through KEGG orthologs, so not all of it need apply to this organism.

## Reaction sequence 1
Step 1: Oxaloacetate + Acetyl-CoA <=> Citrate. Citrate + CoA <=> Acetyl-CoA + H2O + Oxaloacetate (R00351, EC 2.3.3.1). Catalysed by citrate synthase: Bun01g_37700.
Step 2: Citrate <=> Isocitrate. Citrate <=> cis-Aconitate + H2O (R01325, EC 4.2.1.3). Catalysed by aconitate hydratase: Bun01g_37720. Then: Isocitrate <=> cis-Aconitate + H2O (R01900, EC 4.2.1.3). Catalysed by aconitate hydratase: Bun01g_37720. Alternatively: Citrate <=> Isocitrate (R01324, EC 4.2.1.3). Catalysed by aconitate hydratase: Bun01g_37720.
Step 3: Isocitrate => 2-Oxoglutarate. Isocitrate + NADP+ <=> Oxalosuccinate + NADPH + H+ (R01899, EC 1.1.1.42). Catalysed by isocitrate dehydrogenase: Bun01g_37710. Then: Oxalosuccinate <=> 2-Oxoglutarate + CO2 (R00268, EC 1.1.1.42). Catalysed by isocitrate dehydrogenase: Bun01g_37710. Alternatively: Isocitrate + NADP+ <=> 2-Oxoglutarate + CO2 + NADPH + H+ (R00267, EC 1.1.1.42). Catalysed by isocitrate dehydrogenase: Bun01g_37710.

## Reaction sequence 2 (genes listed for only part of it)
Step 1: Acetyl-CoA + Oxaloacetate <=> Citrate. Reaction R00351 (Bun01g_37700), as in step 1 of reaction sequence 1.
Step 2: Citrate <=> Isocitrate. Reaction R01325 (Bun01g_37720), as in step 2 of reaction sequence 1. Then: Reaction R01900 (Bun01g_37720), as in step 2 of reaction sequence 1. Alternatively: Reaction R01324 (Bun01g_37720), as in step 2 of reaction sequence 1.
Step 3: Isocitrate => 2-Oxoglutarate. Reaction R01899 (Bun01g_37710), as in step 3 of reaction sequence 1. Then: Reaction R00268 (Bun01g_37710), as in step 3 of reaction sequence 1. Alternatively: Reaction R00267 (Bun01g_37710), as in step 3 of reaction sequence 1.
Step 4: 2-Oxoglutarate + Enzyme N6-(lipoyl)lysine => [Dihydrolipoyllysine-residue succinyltransferase] S-succinyldihydrolipoyllysine. Reaction R00621 then R03316 or R01700. No gene is listed for this step.
Step 5: [Dihydrolipoyllysine-residue succinyltransferase] S-succinyldihydrolipoyllysine <=> Succinyl-CoA + Enzyme N6-(dihydrolipoyl)lysine. Reaction R02570. No gene is listed for this step.
Step 6: Enzyme N6-(dihydrolipoyl)lysine <=> Enzyme N6-(lipoyl)lysine. Enzyme N6-(dihydrolipoyl)lysine + NAD+ <=> Enzyme N6-(lipoyl)lysine + NADH + H+ (R07618, EC 1.8.1.4). Catalysed by dihydrolipoyl dehydrogenase: Bun01g_07790.
* Alternative to steps 4-5: 2-Oxoglutarate <=> Succinyl-CoA. 2 Reduced ferredoxin + Succinyl-CoA + CO2 + 2 H+ <=> 2 Oxidized ferredoxin + 2-Oxoglutarate + CoA (R01197, EC 1.2.7.11, 1.2.7.3). Catalysed by 2-oxoglutarate/2-oxoacid ferredoxin oxidoreductase subunit alpha: Bun01g_21700, Bun01g_05360; 2-oxoglutarate/2-oxoacid ferredoxin oxidoreductase subunit beta: Bun01g_21680, Bun01g_05370; 2-oxoglutarate ferredoxin oxidoreductase subunit delta: Bun01g_21710; 2-oxoglutarate ferredoxin oxidoreductase subunit gamma: Bun01g_21670.
Step 7: Succinyl-CoA <=> Succinate. Reaction R00405 or R00432 or R00727 or R10343. No gene is listed for this step.
Step 8: Succinate <=> Fumarate. Quinone + Succinate <=> Hydroquinone + Fumarate (R02164, EC 1.3.5.1). Catalysed by succinate dehydrogenase flavoprotein subunit: sdhA (Bun01g_06430); succinate dehydrogenase iron-sulfur subunit: Bun01g_06440; succinate dehydrogenase cytochrome b subunit: Bun01g_06420.
Step 9: Fumarate <=> (S)-Malate. (S)-Malate <=> Fumarate + H2O (R01082, EC 4.2.1.2). Catalysed by fumarate hydratase, class I: Bun01g_14660.
Step 10: (S)-Malate <=> Oxaloacetate. (S)-Malate + NAD+ <=> Oxaloacetate + NADH + H+ (R00342, EC 1.1.1.37). Catalysed by malate dehydrogenase: mdh (Bun01g_01180), Bun01g_02910.

## Further reactions
* Pyruvate <=> Acetyl-CoA. 2 Reduced ferredoxin + Acetyl-CoA + CO2 + 2 H+ <=> 2 Oxidized ferredoxin + Pyruvate + CoA (R01196, EC 1.2.7.1, 1.2.7.11). Catalysed by 2-oxoglutarate/2-oxoacid ferredoxin oxidoreductase subunit alpha: Bun01g_21700, Bun01g_05360; 2-oxoglutarate/2-oxoacid ferredoxin oxidoreductase subunit beta: Bun01g_21680, Bun01g_05370; pyruvate-ferredoxin/flavodoxin oxidoreductase: Bun01g_18230.
* Oxaloacetate => Phosphoenolpyruvate. ATP + Oxaloacetate <=> ADP + Phosphoenolpyruvate + CO2 (R00341, EC 4.1.1.49). Catalysed by phosphoenolpyruvate carboxykinase (ATP): pckA (Bun01g_05450).
* Pyruvate => Oxaloacetate. ATP + Pyruvate + HCO3- <=> ADP + Orthophosphate + Oxaloacetate (R00344, EC 6.4.1.1). Catalysed by pyruvate carboxylase subunit B: Bun01g_18980, Bun01g_24530.

## Compounds on the reference map, across all species
Pyruvate; Acetyl-CoA; 2-Oxoglutarate; Oxaloacetate; Succinate; Thiamin diphosphate; Phosphoenolpyruvate; Succinyl-CoA; Fumarate; (S)-Malate; Citrate; Isocitrate; cis-Aconitate; 2-(alpha-Hydroxyethyl)thiamine diphosphate; Oxalosuccinate; 3-Carboxy-1-hydroxypropyl-ThPP; Enzyme N6-(lipoyl)lysine; Enzyme N6-(dihydrolipoyl)lysine; [Dihydrolipoyllysine-residue succinyltransferase] S-succinyldihydrolipoyllysine; [Dihydrolipoyllysine-residue acetyltransferase] S-acetyldihydrolipoyllysine

This pathway is Citrate cycle (TCA cycle) - Bacteroides uniformis.
KEGG pathway bun00020
Class: Metabolism > Carbohydrate metabolism

The citrate cycle (TCA cycle, Krebs cycle) is an important aerobic pathway for the final steps of the oxidation of carbohydrates and fatty acids. The cycle starts with acetyl-CoA, the activated form of acetate, derived from glycolysis and pyruvate oxidation for carbohydrates and from beta oxidation of fatty acids. The two-carbon acetyl group in acetyl-CoA is transferred to the four-carbon compound of oxaloacetate to form the six-carbon compound of citrate. In a series of reactions two carbons in citrate are oxidized to CO2 and the reaction pathway supplies NADH for use in the oxidative phosphorylation and other metabolic processes. The pathway also supplies important precursor metabolites including 2-oxoglutarate. At the end of the cycle the remaining four-carbon part is transformed back to oxaloacetate. According to the genome sequence data, many organisms seem to lack genes for the full cycle, but contain genes for specific segments.

## Modules complete in this genome
* Citrate cycle, first carbon oxidation, oxaloacetate => 2-oxoglutarate (M00010)
* Gluconeogenesis, oxaloacetate => fructose-6P (M00003)
* Pyruvate oxidation, pyruvate => acetyl-CoA (M00307)

## Related pathways
* Glycolysis / Gluconeogenesis; Ascorbate and aldarate metabolism; Fatty acid biosynthesis; Oxidative phosphorylation; Arginine biosynthesis; Alanine, aspartate and glutamate metabolism; Valine, leucine and isoleucine degradation; Tyrosine metabolism; D-Amino acid metabolism; Glyoxylate and dicarboxylate metabolism
